Cysteine and methionine metabolism - Pseudodesulfovibrio sediminis
KEGG pathway psef00270
Organism: Pseudodesulfovibrio sediminis (Prokaryotes > Bacteria > Thermodesulfobacteriota > Pseudodesulfovibrio)
Projected from a reference pathway through KEGG orthologs, so not all of it need apply to this organism.
Class: Metabolism > Amino acid metabolism

Cysteine biosynthesis, serine => cysteine (module M00021, complete in this genome):
1) L-Serine <=> O-Acetyl-L-serine. L-Serine + Acetyl-CoA <=> O-Acetyl-L-serine + CoA (R00586, EC 2.3.1.30). Catalysed by serine O-acetyltransferase: cysE (PSDVSF_03230).
2) O-Acetyl-L-serine + Hydrogen sulfide => L-Cysteine. O-Acetyl-L-serine + Hydrogen sulfide <=> L-Cysteine + Acetate (R00897, EC 2.5.1.47). Catalysed by cysteine synthase: cysK (PSDVSF_03240), PSDVSF_28160.

Methionine biosynthesis, aspartate => homoserine => methionine (module M00017, partly present):
1) L-Aspartate => 4-Phospho-L-aspartate. ATP + L-Aspartate <=> ADP + 4-Phospho-L-aspartate (R00480, EC 2.7.2.4). Catalysed by aspartate kinase: PSDVSF_02880.
2) 4-Phospho-L-aspartate => L-Aspartate 4-semialdehyde. L-Aspartate 4-semialdehyde + Orthophosphate + NADP+ <=> 4-Phospho-L-aspartate + NADPH + H+ (R02291, EC 1.2.1.11). Catalysed by aspartate-semialdehyde dehydrogenase: asd (PSDVSF_06920).
3) L-Aspartate 4-semialdehyde <=> L-Homoserine. L-Homoserine + NAD+ <=> L-Aspartate 4-semialdehyde + NADH + H+ (R01773, EC 1.1.1.3). Catalysed by homoserine dehydrogenase: hom (PSDVSF_05210). Alternatively: L-Homoserine + NADP+ <=> L-Aspartate 4-semialdehyde + NADPH + H+ (R01775, EC 1.1.1.3). Catalysed by homoserine dehydrogenase: hom.
4) L-Homoserine <=> O-Succinyl-L-homoserine. Succinyl-CoA + L-Homoserine <=> CoA + O-Succinyl-L-homoserine (R01777, EC 2.3.1.46). Catalysed by homoserine O-acetyltransferase/O-succinyltransferase: metX (PSDVSF_20050).
5) O-Succinyl-L-homoserine => L-Cystathionine. O-Succinyl-L-homoserine + L-Cysteine <=> L-Cystathionine + Succinate (R03260, EC 2.5.1.48). Catalysed by cystathionine gamma-synthase: PSDVSF_23790.
6) From the product of step 3: L-Homoserine => O-Phospho-L-homoserine. Reaction R01771. No gene is listed for this step.
7) O-Phospho-L-homoserine => L-Cystathionine. Reaction R13363. No gene is listed for this step.
8) L-Cystathionine => L-Homocysteine. Reaction R01286. No gene is listed for this step.
9) L-Homocysteine => L-Methionine. 5-Methyltetrahydrofolate + L-Homocysteine <=> Tetrahydrofolate + L-Methionine (R00946, EC 2.1.1.13). Catalysed by 5-methyltetrahydrofolate--homocysteine methyltransferase: PSDVSF_20610. Alternatively: 5-Methyltetrahydropteroyltri-L-glutamate + L-Homocysteine <=> Tetrahydropteroyltri-L-glutamate + L-Methionine (R04405, EC 2.1.1.14). Catalysed by 5-methyltetrahydropteroyltriglutamate--homocysteine methyltransferase: metE (PSDVSF_30770).

Methionine degradation (module M00035, partly present):
1) L-Methionine => S-Adenosyl-L-methionine. Orthophosphate + Diphosphate + S-Adenosyl-L-methionine <=> ATP + L-Methionine + H2O (R00177, EC 2.5.1.6). Catalysed by S-adenosylmethionine synthetase: metK (PSDVSF_32910).
2) S-Adenosyl-L-methionine => S-Adenosyl-L-homocysteine. Reaction R04858. No gene is listed for this step.
3) S-Adenosyl-L-homocysteine => L-Homocysteine. S-Adenosyl-L-homocysteine + H2O <=> Adenosine + L-Homocysteine (R00192, EC 3.13.2.1). Catalysed by adenosylhomocysteinase: ahcY (PSDVSF_14610).
4) L-Serine + L-Homocysteine => L-Cystathionine. Reaction R01290. No gene is listed for this step.

Further reactions:
  5'-Methylthioadenosine => S-Methyl-5-thio-D-ribose 1-phosphate. 5'-Methylthioadenosine + Orthophosphate <=> Adenine + S-Methyl-5-thio-D-ribose 1-phosphate (R01402, EC 2.4.2.28). Catalysed by 5'-methylthioadenosine phosphorylase: PSDVSF_04710; purine-nucleoside/S-methyl-5'-thioadenosine phosphorylase / adenosine deaminase: PSDVSF_19360.
  S-Methyl-5-thio-D-ribose 1-phosphate <=> S-Methyl-5-thio-D-ribulose 1-phosphate (R04420, EC 5.3.1.23). Catalysed by methylthioribose-1-phosphate isomerase: mtnA (PSDVSF_00660).
  Methanethiol => L-Methionine. O-Acetyl-L-homoserine + Methanethiol <=> L-Methionine + Acetate (R00651, EC 2.5.1.49). Catalysed by O-acetylhomoserine (thiol)-lyase: metY-1 (PSDVSF_02750).
  5'-Methylthioadenosine => 5'-S-Methyl-5'-thioinosine. 5'-Methylthioadenosine + H2O <=> 5'-S-Methyl-5'-thioinosine + Ammonia (R09660, EC 3.5.4.31). Catalysed by 5-methylthioadenosine/S-adenosylhomocysteine deaminase: mtaD (PSDVSF_04720).
  L-Aspartate 4-semialdehyde => L-Homocysteine. Hydrogen sulfide + L-Aspartate 4-semialdehyde + 2 Reduced ferredoxin + 2 H+ <=> L-Homocysteine + H2O + 2 Oxidized ferredoxin (R12505, EC 2.8.1.16). Catalysed by L-aspartate semialdehyde sulfurtransferase: PSDVSF_22760; L-aspartate semialdehyde sulfurtransferase ferredoxin: PSDVSF_03180.
  S-Inosyl-L-homocysteine => S-Adenosyl-L-homocysteine. S-Adenosyl-L-homocysteine + H2O <=> S-Inosyl-L-homocysteine + Ammonia (R00193, EC 3.5.4.28). Catalysed by 5-methylthioadenosine/S-adenosylhomocysteine deaminase: mtaD.
  L-Homoserine => O-Acetyl-L-homoserine. Acetyl-CoA + L-Homoserine <=> CoA + O-Acetyl-L-homoserine (R01776, EC 2.3.1.31). Catalysed by homoserine O-acetyltransferase/O-succinyltransferase: metX.
  O-Acetyl-L-homoserine => L-Homocysteine. O-Acetyl-L-homoserine + Hydrogen sulfide <=> L-Homocysteine + Acetate (R01287, EC 2.5.1.49). Catalysed by O-acetylhomoserine (thiol)-lyase: metY-1.
  O-Acetyl-L-homoserine => L-Homocysteine. O-Acetyl-L-homoserine + Thiosulfate + Thioredoxin + H+ <=> L-Homocysteine + Sulfite + Thioredoxin disulfide + Acetate (R02026). Catalysed by cystathionine gamma-synthase: PSDVSF_23790; O-acetylhomoserine (thiol)-lyase: metY-1.
  O-Acetyl-L-homoserine => L-Cystathionine. O-Acetyl-L-homoserine + L-Cysteine <=> L-Cystathionine + Acetate (R03217, EC 2.5.1.48). Catalysed by cystathionine gamma-synthase: PSDVSF_23790.
  O-Succinyl-L-homoserine => 2-Oxobutanoate. O-Succinyl-L-homoserine + H2O <=> 2-Oxobutanoate + Succinate + Ammonia (R00999, EC 2.5.1.48). Catalysed by cystathionine gamma-synthase: PSDVSF_23790.
  2-Oxobutanoate <=> (S)-2-Aminobutanoate. (S)-2-Aminobutanoate + 2-Oxoglutarate <=> 2-Oxobutanoate + L-Glutamate (R10991, EC 2.6.1.42). Catalysed by branched-chain amino acid aminotransferase: ilvE (PSDVSF_05190), PSDVSF_06910.
  O-Succinyl-L-homoserine => L-Homocysteine. O-Succinyl-L-homoserine + Hydrogen sulfide <=> L-Homocysteine + Succinate (R01288, EC 2.5.1.48). Catalysed by cystathionine gamma-synthase: PSDVSF_23790.
  3-Sulfino-L-alanine => 3-Sulfinylpyruvate. 3-Sulfino-L-alanine + 2-Oxoglutarate <=> 3-Sulfinylpyruvate + L-Glutamate (R02619, EC 2.6.1.1). Catalysed by aspartate aminotransferase: aspB (PSDVSF_18520); aspartate aminotransferase: PSDVSF_17240.
  L-Cysteine <=> Mercaptopyruvate. L-Cysteine + 2-Oxoglutarate <=> Mercaptopyruvate + Glutamate (R00896, EC 2.6.1.1). Catalysed by aspartate aminotransferase: aspB; aspartate aminotransferase: PSDVSF_17240.
  L-Cysteate <=> 3-Sulfopyruvate. L-Cysteate + 2-Oxoglutarate <=> 3-Sulfopyruvate + L-Glutamate (R02433, EC 2.6.1.1). Catalysed by aspartate aminotransferase: aspB; aspartate aminotransferase: PSDVSF_17240.
  L-Cysteine <=> D-Cysteine (R00903, EC 5.1.1.10). Catalysed by amino-acid racemase: PSDVSF_10870.
  L-Serine => Dehydroalanine. L-Serine <=> Dehydroalanine + H2O (R00590, EC 4.3.1.17). Catalysed by L-serine dehydratase: PSDVSF_01460.
  O-Phospho-L-serine => L-Cysteine. O-Phospho-L-serine + Hydrogen sulfide <=> L-Cysteine + Orthophosphate (R07274, EC 2.5.1.47). Catalysed by cysteine synthase: cysK, PSDVSF_28160.

Modules complete in this genome:
  Cysteine biosynthesis, serine => cysteine (M00021)
